Methylglyoxal degradation in Roseovarius faecimaris

Class: Secondary metabolite metabolism. Proteins placed by automatic annotation (unreviewed entries).

Sub-pathway: (R)-lactate from methylglyoxal
Step 2 of 2: hydroxyacylglutathione hydrolase (EC 3.1.2.6). Genes: gloB (EI983_03440, A0A6I6INI9)
  an S-(2-hydroxyacyl)glutathione + H2O = a 2-hydroxy carboxylate + glutathione + H(+) [RHEA:21864]
